Organism: Nocardioides caeni. Proteins placed by automatic annotation (unreviewed entries).

Sub-pathway: CDP-diacylglycerol from sn-glycerol 3-phosphate
Step 3 of 3: phosphatidate cytidylyltransferase (EC 2.7.7.41). Genes: E9934_04255 (A0A4S8NKX7)
  a 1,2-diacyl-sn-glycero-3-phosphate + CTP + H(+) = a CDP-1,2-diacyl-sn-glycerol + diphosphate [RHEA:16229]

Pathway: CDP-diacylglycerol biosynthesis (phospholipid metabolism) in Nocardioides caeni.
